Path2Models BMID000000141901: Synthesis and degradation of ketone bodies
Organism: Cupriavidus pinatubonensis (strain JMP134 / LMG 1197)
4 reactions and 33 genes.
The model assigns no subsystems; reactions are grouped by the KEGG pathway of their KEGG reaction, so a group may be only a fragment of its pathway. Arrows are two-way because the pipeline did not curate directions.

- (R)-3-hydroxybutanoate + NAD(+) <-> H(+) + NADH(2-) + acetoacetate in the intracellular. (R)-3-Hydroxybutanoate:NAD+ oxidoreductase (EC 1.1.1.30), encoded by Reut_A1271 or Reut_B3729 or MetaCyc_GIW3_3803_MONOMER or MetaCyc_GIW3_1280_MONOMER.
- acetoacetate + acetyl-CoA(4-) <-> (3S)-3-hydroxy-3-methylglutaryl-CoA(5-) in the intracellular. (S)-3-hydroxy-3-methylglutaryl-CoA acetoacetate-lyase (acetyl-CoA-forming) (EC 4.1.3.4), encoded by Reut_A0153 or Reut_A1462 or Reut_A2107 or Reut_B4194 or Reut_C6248 or MetaCyc_GIW3_4270_MONOMER or MetaCyc_GIW3_153_MONOMER or MetaCyc_GIW3_1479_MONOMER or MetaCyc_GIW3_2130_MONOMER or MetaCyc_GIW3_6334_MONOMER.
- acetoacetate + succinyl-CoA(5-) <-> acetoacetyl-CoA(4-) + succinate(2-) in the intracellular. succinyl-CoA:acetoacetate CoA-transferase (EC 2.8.3.5), encoded by Reut_A1269 or Reut_A1270 or Reut_B4483.
- CoA + acetoacetyl-CoA(4-) <-> 2 acetyl-CoA(4-) in the intracellular. Acetyl-CoA:acetyl-CoA C-acetyltransferase (EC 2.3.1.16, 2.3.1.9), encoded by Reut_A0138 or Reut_A1348 or Reut_A1353 or Reut_A1407 or Reut_A1565 or Reut_A1572 or Reut_B3611 or Reut_B3829 or Reut_B4152 or Reut_B4561 or Reut_B4565 or Reut_B4738 or Reut_B4787 or Reut_B5587 or Reut_C5943 or Reut_C6062.

Genes: Reut_A0138, Reut_A1348, Reut_A1353, Reut_A1407, Reut_A1565, Reut_A1572, Reut_B3611, Reut_B3829, Reut_B4152, Reut_B4561, Reut_B4565, Reut_B4738, Reut_B4787, Reut_B5587, Reut_C5943, Reut_C6062, Reut_A0153, Reut_A1462, Reut_A2107, Reut_B4194, Reut_C6248, MetaCyc_GIW3_4270_MONOMER, MetaCyc_GIW3_153_MONOMER, MetaCyc_GIW3_1479_MONOMER, MetaCyc_GIW3_2130_MONOMER, MetaCyc_GIW3_6334_MONOMER, Reut_A1271, Reut_B3729, MetaCyc_GIW3_3803_MONOMER, MetaCyc_GIW3_1280_MONOMER, Reut_A1269, Reut_A1270, Reut_B4483